# Bacterial secretion system - Dickeya zeae
KEGG pathway dzc03070
Organism: Dickeya zeae (Prokaryotes > Bacteria > Enterobacteria > Dickeya)
The steps and any description are KEGG's general ones. This genome's genes are matched to them by orthology.
Only part of this genome's gene assignments is listed here.
Class: Environmental Information Processing > Membrane transport

Gram-negative bacteria secrete a wide range of proteins whose functions include biogenesis of organelles, such as pilli and flagella, nutrient acquisition, virulence, and efflux of drugs and other toxins. Six distinct secretion systems have been shown to mediate protein export through the inner and outer membranes of Gram-negative bacteria. These pathways are highly conserved throughout the Gram-negative bacterial species. In Gram-positive bacteria, secreted proteins are commonly translocated across the single membrane by the Sec pathway or the two-arginine (Tat) pathway.

Genes:
  secA (W909_16900): preprotein translocase subunit SecA [K03070; EC 7.4.2.8]
  secD (W909_15255): preprotein translocase subunit SecD [K03072]
  secE (W909_01075): preprotein translocase subunit SecE [K03073]
  secG (W909_03065): preprotein translocase subunit SecG [K03075]
  secY (W909_18075): preprotein translocase subunit SecY [K03076]
  tatA (W909_00940): sec-independent protein translocase protein TatA [K03116]
  yajC (W909_15260): preprotein translocase subunit YajC [K03210]
  fliI (W909_10785): ATP synthase in type III secretion protein N [K03224; EC 7.4.2.8]
  ssaR (W909_10805): type III secretion protein R [K03226]
  tatE (W909_05695): sec-independent protein translocase protein TatE [K03425]
  W909_00615: membrane protein [K12340]
  tolC (W909_01680): outer membrane channel protein [K12340]
